MapMan bin: Vesicle trafficking > post-Golgi trafficking > target membrane fusion > membrane fusion complexes > R-type SNARE longin components > SEC22-group component
Species: Magnolia biondii
Database: MapMan bin assignment (PLAZA 5.0)
Identifier: 22.3.5.1.5.3
Parent bin: Vesicle trafficking > post-Golgi trafficking > target membrane fusion > membrane fusion complexes > R-type SNARE longin components

Genes assigned to this bin (2):
- MBI04_g25411_MAGBIO
- MBI18_g29068_MAGBIO
